Base excision repair - Hahella chejuensis
KEGG pathway hch03410
Organism: Hahella chejuensis (Prokaryotes > Bacteria > other Gammaproteobacteria > Hahella)
Projected from a reference pathway through KEGG orthologs, so not all of it need apply to this organism.
Class: Genetic Information Processing > Replication and repair

Genes
* nth (HCH_01887): endonuclease III [K10773; EC 3.2.2.-, 4.2.99.18]
* ung (HCH_01784): uracil-DNA glycosylase [K03648; EC 3.2.2.27]
* mutY (HCH_01340): A/G-specific adenine glycosylase [K03575; EC 3.2.2.31]
* mutM1 (HCH_00567): formamidopyrimidine-DNA glycosylase [K10563; EC 3.2.2.23, 4.2.99.18]
* mutM2 (HCH_02013): Formamidopyrimidine-DNA glycosylase [K10563; EC 3.2.2.23, 4.2.99.18]
* HCH_04648: Adenosine deaminase [K13529; EC 3.2.2.21]
* tag (HCH_02047): 3-methyladenine DNA glycosylase [K01246; EC 3.2.2.20]
* HCH_03236: 3-methyladenine DNA glycosylase [K01246; EC 3.2.2.20]
* xth (HCH_02757): exodeoxyribonuclease III [K01142; EC 3.1.11.2]
* HCH_06339: Exonuclease III [K01142; EC 3.1.11.2]
* HCH_06350: DNA polymerase I [K02335; EC 2.7.7.7]
* recJ (HCH_01781): single-stranded-DNA-specific exonuclease RecJ [K07462; EC 3.1.-.-]
* ligA (HCH_04729): DNA ligase, NAD-dependent [K01972; EC 6.5.1.2]
